Fatty Acid Degradation in Roseobacter sp. SK209-2-6
Subsystem of E_coli_KTE31_388739.3_draft (MGXlab/DNNGIOR), a genome-scale metabolic model of Roseobacter sp. SK209-2-6. It holds 12 reactions and 24 genes.
The model file names no subsystems; reactions are grouped by the subsystem or pathway that their identifiers have in BiGG, VMH, KEGG or MetaCyc, so a group may be only a fragment of its pathway.

reaction | equation | compartment | EC | gene rule | PMID
rxn02679_c0: Octanoyl-CoA:oxygen 2-oxidoreductase | Octanoyl-CoA + FAD + H+ <=> (2E)-Octenoyl-CoA + FADH2 | cytosol | 1.3.3.6, 1.3.99.-, 1.3.99.13 | fig|388739.3.peg.3823 or fig|388739.3.peg.2737 or fig|388739.3.peg.2685 or fig|388739.3.peg.3248 or fig|388739.3.peg.3718 or fig|388739.3.peg.907 or fig|388739.3.peg.2122 | -
rxn01451_c0: (S)-3-Hydroxybutanoyl-CoA:NAD+ oxidoreductase | NAD + (S)-3-Hydroxybutyryl-CoA <=> NADH + H+ + Acetoacetyl-CoA | cytosol | 1.1.1.211, 1.1.1.35 | fig|388739.3.peg.3709 or fig|388739.3.peg.819 or fig|388739.3.peg.1068 or fig|388739.3.peg.2045 or fig|388739.3.peg.3247 or fig|388739.3.peg.2047 or fig|388739.3.peg.2124 or fig|388739.3.peg.901 or fig|388739.3.peg.568 or fig|388739.3.peg.2119 or fig|388739.3.peg.1765 or fig|388739.3.peg.3818 or fig|388739.3.peg.2124 | -
rxn00178_c0: Acetyl-CoA:acetyl-CoA C-acetyltransferase | 2 Acetyl-CoA <=> CoA + Acetoacetyl-CoA | cytosol | 2.3.1.9 | fig|388739.3.peg.2123 or fig|388739.3.peg.4387 or fig|388739.3.peg.3821 or fig|388739.3.peg.1769 or fig|388739.3.peg.2123 or fig|388739.3.peg.4387 or fig|388739.3.peg.3821 or fig|388739.3.peg.1769 | -
rxn02720_c0: Lauroyl-CoA:(acceptor) 2,3-oxidoreductase | FAD + H+ + Lauroyl-CoA <=> (2E)-Dodecenoyl-CoA + FADH2 | cytosol | 1.3.3.6, 1.3.99.-, 1.3.99.13 | fig|388739.3.peg.3823 or fig|388739.3.peg.2737 or fig|388739.3.peg.2685 or fig|388739.3.peg.3248 or fig|388739.3.peg.3718 or fig|388739.3.peg.907 or fig|388739.3.peg.2122 | -
rxn03253_c0: Decanoyl-CoA:(acceptor) 2,3-oxidoreductase | Decanoyl-CoA + FAD + H+ <=> FADH2 + (2E)-Decenoyl-CoA | cytosol | 1.3.3.6, 1.3.99.-, 1.3.99.13 | fig|388739.3.peg.3823 or fig|388739.3.peg.2737 or fig|388739.3.peg.2685 or fig|388739.3.peg.3248 or fig|388739.3.peg.3718 or fig|388739.3.peg.907 or fig|388739.3.peg.2122 | -
rxn01802_c0: Glutaryl-CoA:(acceptor) 2,3-oxidoreductase (decarboxylating) | Glutaryl-CoA + FAD + H+ => Crotonyl-CoA + CO2 + FADH2 | cytosol | 1.3.99.7 | fig|388739.3.peg.1013 or fig|388739.3.peg.3823 or fig|388739.3.peg.2737 or fig|388739.3.peg.2685 or fig|388739.3.peg.3248 or fig|388739.3.peg.3718 | -
rxn00872_c0: Butanoyl-CoA:oxygen 2-oxidoreductase | Crotonyl-CoA + FADH2 => FAD + H+ + Butyryl-CoA | cytosol | 1.3.3.6, 1.3.8.1, 1.3.99.- | fig|388739.3.peg.3823 or fig|388739.3.peg.2737 or fig|388739.3.peg.2685 or fig|388739.3.peg.3248 or fig|388739.3.peg.3718 | -
rxn02167_c0: (S)-3-Hydroxybutanoyl-CoA hydro-lyase | (S)-3-Hydroxybutyryl-CoA <=> H2O + Crotonyl-CoA | cytosol | 4.2.1.-, 4.2.1.17, 4.2.1.55 | fig|388739.3.peg.3709 or fig|388739.3.peg.819 or fig|388739.3.peg.1068 or fig|388739.3.peg.2045 or fig|388739.3.peg.3247 or fig|388739.3.peg.2047 or fig|388739.3.peg.2124 or fig|388739.3.peg.901 or fig|388739.3.peg.568 or fig|388739.3.peg.2119 or fig|388739.3.peg.1765 | -
rxn02803_c0: Tetradecanoyl-CoA:(acceptor) 2,3-oxidoreductase | FAD + H+ + Myristoyl-CoA <=> (2E)-Tetradecenoyl-CoA + FADH2 | cytosol | 1.3.3.6, 1.3.99.-, 1.3.99.13 | fig|388739.3.peg.3823 or fig|388739.3.peg.2737 or fig|388739.3.peg.2685 or fig|388739.3.peg.3248 or fig|388739.3.peg.3718 or fig|388739.3.peg.907 or fig|388739.3.peg.2122 | -
rxn02345_c0: (S)-3-Hydroxybutanoyl-CoA 3-epimerase | (S)-3-Hydroxybutyryl-CoA <=> (R)-3-Hydroxybutanoyl-CoA | cytosol | 5.1.2.3 | fig|388739.3.peg.3818 or fig|388739.3.peg.2124 | -
rxn00946_c0: Palmitoyl-CoA:oxygen 2-oxidoreductase | FAD + H+ + Palmitoyl-CoA <=> FADH2 + (2E)-Hexadecenoyl-CoA | cytosol | 1.3.3.6, 1.3.8.9, 1.3.99.- | fig|388739.3.peg.3823 or fig|388739.3.peg.2737 or fig|388739.3.peg.2685 or fig|388739.3.peg.3248 or fig|388739.3.peg.3718 or fig|388739.3.peg.907 or fig|388739.3.peg.2122 | -
rxn03251_c0: Hexanoyl-CoA:(acceptor) 2,3-oxidoreductase | FAD + H+ + Hexanoyl-CoA <=> (2E)-Hexenoyl-CoA + FADH2 | cytosol | 1.3.3.6, 1.3.8.1, 1.3.99.- | fig|388739.3.peg.3823 or fig|388739.3.peg.2737 or fig|388739.3.peg.2685 or fig|388739.3.peg.3248 or fig|388739.3.peg.3718 or fig|388739.3.peg.907 or fig|388739.3.peg.2122 | -